Organism: Elaeis guineensis
Source: MapMan bin assignment (PLAZA 5.0)

Deubiquitinase (4):
p5.00_sc00001_p0769 p5.00_sc00008_p0247 p5.00_sc00009_p0092 p5.00_sc00058_p0019

Deubiquitinase recruiting protein (1):
p5.00_sc00153_p0027

MapMan bin: Vesicle trafficking > endocytic trafficking > ubiquitylated cargo adaptation > cargo deubiquitination
Identifier: 22.4.3.2
Parent bin: Vesicle trafficking > endocytic trafficking > ubiquitylated cargo adaptation
Child terms with annotated genes: Vesicle trafficking > endocytic trafficking > ubiquitylated cargo adaptation > cargo deubiquitination > deubiquitinase (AMSH) (4); Vesicle trafficking > endocytic trafficking > ubiquitylated cargo adaptation > cargo deubiquitination > deubiquitinase recruiting protein (BRO1) (1)
